Folate biosynthesis - Apteryx rowi (Okarito brown kiwi)
KEGG pathway arow00790
Organism: Apteryx rowi (Okarito brown kiwi) (Eukaryotes > Animals > Birds > Palaeognathae)
Genes are placed on KEGG's reference pathway by orthology. The organism may not use every step.
Class: Metabolism > Metabolism of cofactors and vitamins

[Tetrahydrobiopterin biosynthesis, GTP => BH4 (module M00842, complete in this genome)]
1. GTP => Formamidopyrimidine nucleoside triphosphate. GTP + H2O <=> Formamidopyrimidine nucleoside triphosphate (R00428, EC 3.5.4.16). Catalysed by GTP cyclohydrolase IA: GCH1 (112961247).
2. Formamidopyrimidine nucleoside triphosphate => 2,5-Diaminopyrimidine nucleoside triphosphate. Formamidopyrimidine nucleoside triphosphate + H2O <=> 2,5-Diaminopyrimidine nucleoside triphosphate + Formate (R05046, EC 3.5.4.16). Catalysed by GTP cyclohydrolase IA: GCH1.
3. 2,5-Diaminopyrimidine nucleoside triphosphate <=> 2,5-Diamino-6-(5'-triphosphoryl-3',4'-trihydroxy-2'-oxopentyl)-amino-4-oxopyrimidine (R05048, EC 3.5.4.16). Catalysed by GTP cyclohydrolase IA: GCH1.
4. 2,5-Diamino-6-(5'-triphosphoryl-3',4'-trihydroxy-2'-oxopentyl)-amino-4-oxopyrimidine => 7,8-Dihydroneopterin 3'-triphosphate. 7,8-Dihydroneopterin 3'-triphosphate + H2O <=> 2,5-Diamino-6-(5'-triphosphoryl-3',4'-trihydroxy-2'-oxopentyl)-amino-4-oxopyrimidine (R04639, EC 3.5.4.16). Catalysed by GTP cyclohydrolase IA: GCH1.
5. 7,8-Dihydroneopterin 3'-triphosphate => 6-Pyruvoyltetrahydropterin. 7,8-Dihydroneopterin 3'-triphosphate <=> 6-Pyruvoyltetrahydropterin + Triphosphate (R04286, EC 4.2.3.12). Catalysed by 6-pyruvoyltetrahydropterin/6-carboxytetrahydropterin synthase: PTS (112967487).
6. 6-Pyruvoyltetrahydropterin => Tetrahydrobiopterin. Tetrahydrobiopterin + 2 NADP+ <=> 6-Pyruvoyltetrahydropterin + 2 NADPH + 2 H+ (R08208, EC 1.1.1.153). Catalysed by sepiapterin reductase: SPR (112969411).

[Molybdenum cofactor biosynthesis, GTP => molybdenum cofactor (module M00880, complete in this genome)]
1. GTP => (8S)-3',8-Cyclo-7,8-dihydroguanosine 5'-triphosphate. GTP + S-Adenosyl-L-methionine + Reduced acceptor <=> (8S)-3',8-Cyclo-7,8-dihydroguanosine 5'-triphosphate + 5'-Deoxyadenosine + L-Methionine + Acceptor (R09394, EC 4.1.99.22). Catalysed by GTP 3',8-cyclase / cyclic pyranopterin monophosphate synthase: MOCS1 (112963109).
2. (8S)-3',8-Cyclo-7,8-dihydroguanosine 5'-triphosphate => Precursor Z. (8S)-3',8-Cyclo-7,8-dihydroguanosine 5'-triphosphate + H2O <=> Precursor Z + Diphosphate (R11372, EC 4.6.1.17). Catalysed by GTP 3',8-cyclase / cyclic pyranopterin monophosphate synthase: MOCS1.
3. Precursor Z => Molybdopterin. Precursor Z + 2 Thiocarboxy-[sulfur-carrier protein] <=> Molybdopterin + 2 Sulfur-carrier protein (R09395, EC 2.8.1.12). Catalysed by molybdopterin synthase catalytic subunit: 112964526.
4. Molybdopterin => Adenylated molybdopterin. ATP + Molybdopterin <=> Diphosphate + Adenylated molybdopterin (R09726, EC 2.7.7.75). Catalysed by gephyrin: 112978593, GPHN (112975011).
5. Adenylated molybdopterin => Molybdoenzyme molybdenum cofactor. Adenylated molybdopterin + Molybdate <=> Molybdoenzyme molybdenum cofactor + AMP + H2O (R09735, EC 2.10.1.1). Catalysed by gephyrin: 112978593, GPHN.

[Tetrahydrofolate biosynthesis, GTP => THF (module M00126, partly present)]
1. GTP => Formamidopyrimidine nucleoside triphosphate. Reaction R00428 (GCH1), as in step 1 of module M00842.
2. Formamidopyrimidine nucleoside triphosphate => 2,5-Diaminopyrimidine nucleoside triphosphate. Reaction R05046 (GCH1), as in step 2 of module M00842.
3. 2,5-Diaminopyrimidine nucleoside triphosphate => 2,5-Diamino-6-(5'-triphosphoryl-3',4'-trihydroxy-2'-oxopentyl)-amino-4-oxopyrimidine. Reaction R05048 (GCH1), as in step 3 of module M00842.
4. 2,5-Diamino-6-(5'-triphosphoryl-3',4'-trihydroxy-2'-oxopentyl)-amino-4-oxopyrimidine => 7,8-Dihydroneopterin 3'-triphosphate. Reaction R04639 (GCH1), as in step 4 of module M00842.
5. 7,8-Dihydroneopterin 3'-triphosphate => Dihydroneopterin phosphate. Reaction R04638. No gene is listed for this step.
6. Dihydroneopterin phosphate => 7,8-Dihydroneopterin. Reaction R04621. No gene is listed for this step.
Alternative to steps 5-6: 7,8-Dihydroneopterin 3'-triphosphate => 7,8-Dihydroneopterin. 7,8-Dihydroneopterin 3'-triphosphate + 3 H2O <=> 7,8-Dihydroneopterin + 3 Orthophosphate (R04620, EC 3.1.3.1). Catalysed by alkaline phosphatase: ALPL (112966872), ALPI (112968572), 112968573.
7. 7,8-Dihydroneopterin => 6-(Hydroxymethyl)-7,8-dihydropterin. Reaction R03504. No gene is listed for this step.
8. 6-(Hydroxymethyl)-7,8-dihydropterin => 6-Hydroxymethyl-7,8-dihydropterin diphosphate. Reaction R03503. No gene is listed for this step.
9. From the product of step 7: 6-(Hydroxymethyl)-7,8-dihydropterin => Dihydropteroate. Reaction R03066. No gene is listed for this step.
10. From the product of step 8: 6-Hydroxymethyl-7,8-dihydropterin diphosphate => Dihydropteroate. Reaction R03067. No gene is listed for this step.
11. Dihydropteroate => Dihydrofolate. ATP + Dihydropteroate + L-Glutamate <=> ADP + Orthophosphate + Dihydrofolate (R02237, EC 6.3.2.17). Catalysed by folylpolyglutamate synthase: FPGS (112963058).
12. Dihydrofolate <=> Tetrahydrofolate. Tetrahydrofolate + NAD+ <=> Dihydrofolate + NADH + H+ (R00936, EC 1.5.1.3). Catalysed by dihydrofolate reductase: DHFR (112974636). Alternatively: Tetrahydrofolate + NADP+ <=> Dihydrofolate + NADPH + H+ (R00939, EC 1.5.1.3). Catalysed by dihydrofolate reductase: DHFR.

[Further reactions]
7,8-Dihydroneopterin 3'-triphosphate => 6-Carboxy-5,6,7,8-tetrahydropterin. 7,8-Dihydroneopterin 3'-triphosphate + H2O <=> 6-Carboxy-5,6,7,8-tetrahydropterin + Acetaldehyde + Triphosphate (R09959, EC 4.1.2.50). Catalysed by 6-pyruvoyltetrahydropterin/6-carboxytetrahydropterin synthase: PTS.
Dihydrofolate <=> Folate. Dihydrofolate + NAD+ <=> Folate + NADH + H+ (R02235, EC 1.5.1.3). Catalysed by dihydrofolate reductase: DHFR.
Folate => Tetrahydrofolate. Tetrahydrofolate + 2 NAD+ <=> Folate + 2 NADH + 2 H+ (R00937, EC 1.5.1.3). Catalysed by dihydrofolate reductase: DHFR.
Tetrahydrofolate <=> THF-L-glutamate. ATP + Tetrahydrofolate + L-Glutamate <=> ADP + Orthophosphate + THF-L-glutamate (R00942, EC 6.3.2.17). Catalysed by folylpolyglutamate synthase: FPGS.
Folate => Tetrahydrofolate. Tetrahydrofolate + 2 NADP+ <=> Folate + 2 NADPH + 2 H+ (R00940, EC 1.5.1.3). Catalysed by dihydrofolate reductase: DHFR.
Dihydrofolate <=> Folate. Dihydrofolate + NADP+ <=> Folate + NADPH + H+ (R02236, EC 1.5.1.3). Catalysed by dihydrofolate reductase: DHFR.
6-Pyruvoyltetrahydropterin => 6-Lactoyl-5,6,7,8-tetrahydropterin. 6-Lactoyl-5,6,7,8-tetrahydropterin + NADP+ <=> 6-Pyruvoyltetrahydropterin + NADPH + H+ (R04285, EC 1.1.1.184, 1.1.1.21). Catalysed by aldehyde reductase: 112968275, 112968276, 112968277, 112968278, 112968283, 112968321; carbonyl reductase 1: 112971825.
6-Lactoyl-5,6,7,8-tetrahydropterin => Tetrahydrobiopterin. Tetrahydrobiopterin + NADP+ <=> 6-Lactoyl-5,6,7,8-tetrahydropterin + NADPH + H+ (R01813, EC 1.1.1.153). Catalysed by sepiapterin reductase: SPR.
Tetrahydrobiopterin => 4a-Hydroxytetrahydrobiopterin. L-Phenylalanine + Tetrahydrobiopterin + Oxygen <=> L-Tyrosine + 4a-Hydroxytetrahydrobiopterin (R07211, EC 1.14.16.1). Catalysed by phenylalanine-4-hydroxylase: 112961526.
4a-Hydroxytetrahydrobiopterin => Dihydrobiopterin. 4a-Hydroxytetrahydrobiopterin <=> Dihydrobiopterin + H2O (R04734, EC 4.2.1.96). Catalysed by 4a-hydroxytetrahydrobiopterin dehydratase: PCBD2 (112964767), PCBD1 (112968627).
Dihydrobiopterin <=> Tetrahydrobiopterin. Dihydrobiopterin + NADH + H+ <=> Tetrahydrobiopterin + NAD+ (R01793, EC 1.5.1.34). Catalysed by dihydropteridine reductase: QDPR (112970838).
Tetrahydrobiopterin => 4a-Hydroxytetrahydrobiopterin. L-Tyrosine + Tetrahydrobiopterin + Oxygen <=> 3,4-Dihydroxy-L-phenylalanine + 4a-Hydroxytetrahydrobiopterin (R07212, EC 1.14.16.2). Catalysed by tyrosine 3-monooxygenase: TH (112972432).
Tetrahydrobiopterin => 4a-Hydroxytetrahydrobiopterin. L-Tryptophan + Tetrahydrobiopterin + Oxygen <=> 5-Hydroxy-L-tryptophan + 4a-Hydroxytetrahydrobiopterin (R07213, EC 1.14.16.4). Catalysed by tryptophan 5-monooxygenase: TPH2 (112964095), TPH1 (112972385).
Dihydrobiopterin <=> Tetrahydrobiopterin. Dihydrobiopterin + NADPH + H+ <=> Tetrahydrobiopterin + NADP+ (R01794, EC 1.5.1.34). Catalysed by dihydropteridine reductase: QDPR.
7,8-Dihydrobiopterin => Tetrahydrobiopterin. Tetrahydrobiopterin + NADP+ <=> 7,8-Dihydrobiopterin + NADPH + H+ (R11765, EC 1.5.1.3). Catalysed by dihydrofolate reductase: DHFR.
Sepiapterin => 7,8-Dihydrobiopterin. 7,8-Dihydrobiopterin + NADP+ <=> Sepiapterin + NADPH + H+ (R02975, EC 1.1.1.153, 1.1.1.184). Catalysed by sepiapterin reductase: SPR; carbonyl reductase 1: 112971825.
6-Pyruvoyltetrahydropterin => 6-(1'-Hydroxy-2'-oxopropyl)-tetrahydropterin. 6-(1'-Hydroxy-2'-oxopropyl)-tetrahydropterin + NADP+ <=> 6-Pyruvoyltetrahydropterin + NADPH + H+ (R11763, EC 1.1.1.153). Catalysed by sepiapterin reductase: SPR.
6-(1'-Hydroxy-2'-oxopropyl)-tetrahydropterin => Tetrahydrobiopterin. Tetrahydrobiopterin + NADP+ <=> 6-(1'-Hydroxy-2'-oxopropyl)-tetrahydropterin + NADPH + H+ (R11764, EC 1.1.1.21). Catalysed by aldehyde reductase: 112968275, 112968276, 112968277, 112968278, 112968283, 112968321.
Molybdoenzyme molybdenum cofactor => Thio-molybdenum cofactor. Molybdoenzyme molybdenum cofactor + L-Cysteine + Reduced acceptor + H+ <=> Thio-molybdenum cofactor + L-Alanine + H2O + Acceptor (R11583, EC 2.8.1.9). Catalysed by molybdenum cofactor sulfurtransferase: MOCOS (112976472).
THF-polyglutamate <=> THF-polyglutamate. ATP + THF-polyglutamate(n) + L-Glutamate <=> ADP + Orthophosphate + THF-polyglutamate(n+1) (R04241, EC 6.3.2.17). Catalysed by folylpolyglutamate synthase: FPGS.
THF-polyglutamate => Tetrahydrofolate. THF-polyglutamate + (n-1) H2O <=> Tetrahydrofolate + (n-1) L-Glutamate (R04242, EC 3.4.19.9). Catalysed by gamma-glutamyl hydrolase: GGH (112960446).

[Modules complete in this genome]
Tetrahydrobiopterin biosynthesis, GTP => BH4 (M00842)
Molybdenum cofactor biosynthesis, GTP => molybdenum cofactor (M00880)
